# Cell cycle organisation > mitosis and meiosis > meiotic recombination > meiotic crossover > RTR Holliday junction dissolution complex > non-catalytic accessory component RMI2

Organism: Saccharum spontaneum
Source: MapMan bin assignment (PLAZA 5.0)

Genes assigned to this bin (2):
- Sspon.01G0046330-1B
- Sspon.01G0046330-2D

Identifier: 13.3.5.5.3.4
Parent bin: Cell cycle organisation > mitosis and meiosis > meiotic recombination > meiotic crossover > RTR Holliday junction dissolution complex
